One subsystem of 61622 (GEMsforTrophicLevels), a genome-scale metabolic model of Rhinopithecus roxellana: 38 reactions and 27 genes.

- H2O + 2 NAD+ + UDP-glucose => 3 H+ + 2 NADH + UDP-glucuronate in the cytosol. HMR_4122 (EC 1.1.1.22), encoded by UGDH. PMID 9737970, 9850599.
- H2O + trehalose => 2 glucose in the extracellular. HMR_4837 (EC 3.2.1.28), encoded by TREH or PGGHG. PMID 5125320, 8222277, 8773341, 9427547.
- UDP-glucose => H+ + UDP + glycogen in the cytosol. HMR_9727 (EC 2.4.1.11), encoded by PPP1R3B or PPP1R3C or GYS1 or GYS2.
- H2O + maltodecaose => fructose + maltononaose in the cytosol. HMR_8568 (EC 3.2.1.1), encoded by LOC104657271 or LOC104669569.
- 2 H2O + maltononaose => 2 fructose + maltoheptaose in the cytosol. Alpha-Amylase (EC 3.2.1.1), encoded by LOC104657271 or LOC104669569.
- H2O + maltoheptaose => fructose + maltohexaose in the cytosol. Alpha-Amylase (EC 3.2.1.1), encoded by LOC104657271 or LOC104669569.
- H2O + maltohexaose => fructose + maltopentaose in the cytosol. Alpha-Amylase (EC 3.2.1.1), encoded by LOC104657271 or LOC104669569.
- H2O + maltopentaose => fructose + maltotetraose in the cytosol. Alpha-Amylase (EC 3.2.1.1), encoded by LOC104657271 or LOC104669569.
- H2O + maltotetraose => fructose + maltotriose in the cytosol. Alpha-Amylase (EC 3.2.1.1), encoded by LOC104657271 or LOC104669569.
- H2O + maltotriose => glucose + maltose in the cytosol. HMR_8591 (EC 3.2.1.20), encoded by MGAM or GANC.
- H2O + maltose => 2 fructose in the cytosol. Alpha-Amylase (EC 3.2.1.1), encoded by LOC104657271 or LOC104669569.
- H2O + maltose => 2 glucose in the cytosol. HMR_8587 (EC 3.2.1.20), encoded by MGAM or GANC.
- H2O + maltotriose => fructose + maltose in the cytosol. Alpha-Amylase (EC 3.2.1.1), encoded by LOC104657271 or LOC104669569.
- H2O + maltodecaose => glucose + maltononaose in the extracellular. HMR_8569 (EC 3.2.1.1), encoded by LOC104657271 or LOC104669569.
- 2 H2O + maltononaose => 2 glucose + maltoheptaose in the extracellular. Alpha-Amylase (EC 3.2.1.1), encoded by LOC104657271 or LOC104669569.
- H2O + maltoheptaose => glucose + maltohexaose in the extracellular. Alpha-Amylase (EC 3.2.1.1), encoded by LOC104657271 or LOC104669569.
- H2O + maltohexaose => glucose + maltopentaose in the extracellular. Alpha-Amylase (EC 3.2.1.1), encoded by LOC104657271 or LOC104669569.
- H2O + maltopentaose => glucose + maltotetraose in the extracellular. Alpha-Amylase (EC 3.2.1.1), encoded by LOC104657271 or LOC104669569.
- H2O + maltotetraose => glucose + maltotriose in the extracellular. Alpha-Amylase (EC 3.2.1.1), encoded by LOC104657271 or LOC104669569.
- H2O + maltotriose => glucose + maltose in the extracellular. HMR_8581 (EC 3.2.1.1), encoded by LOC104657271 or LOC104669569.
- H2O + maltose => 2 glucose in the extracellular. HMR_3989 (EC 3.2.1.20), encoded by GAA or MGAM or CAPN3 or GANC. PMID 1885588, 2141837, 3128290, 6362728, 7358666.
- H2O + maltotriose => glucose + maltose in the lysosome. HMR_8592 (EC 3.2.1.20), encoded by GAA.
- H2O + maltose => 2 glucose in the lysosome. HMR_8589 (EC 3.2.1.20), encoded by GAA.
- 8 H2O + starch structure 1 => 8 glucose + starch structure 2 in the extracellular. HMR_8583 (EC 3.2.1.3), encoded by MGAM.
- H2O + starch structure 2 => glucose + maltose in the extracellular. HMR_8584 (EC 3.2.1.10), encoded by SI.
- 8 H2O + glycogenin G4G7 => 8 glucose + Glycogen, Structure 4 (Glycogenin-1,6-{2[1,4-Glc], [1,4-Glc]}) in the extracellular. Alpha-Amylase, Extracellular (Glygn2 -> Glygn4) (EC 3.2.1.1), encoded by (SLC3A1 and SLC7A9) or LOC104669569 or SLC3A2.
- H2O + Glycogen, Structure 4 (Glycogenin-1,6-{2[1,4-Glc], [1,4-Glc]}) => glucose + Glycogen, Structure 5 (Glycogenin-2[1,4-Glc]) in the extracellular. Oligo-1, 6-Glucosidase (Glygn4 -> Glygn5), Extracellular (EC 3.2.1.10), encoded by SI.
- H2O + trehalose => 2 glucose in the cytosol. Alpha, Alpha-Trehalase (EC 3.2.1.28), encoded by TREH or PGGHG.
- H2O + UDP-glucose => 2 H+ + UMP + glucose-1-phosphate in the extracellular. UDPglucose Pyrophosphohydrolase (EC 3.6.1.45), encoded by ENPP1 or ENPP3. PMID 11579996, 11946484, 12429023, 12846830, 1315502, 2822037, 2848456, 3001038, 4403504, 7532398, 7860751, 8001561.
- glycogenin + 8 UDP-glucose => glycogenin G8 + 8 H+ + 8 UDP in the cytosol. HMR_5395 (EC 2.4.1.186), encoded by GYG2 or GYG1. PMID 12133002, 4475632, 5810070.
- glycogenin G8 + 3 UDP-glucose => glycogenin G11 + 3 H+ + 3 UDP in the cytosol. HMR_5396 (EC 2.4.1.11), encoded by GYS1 or GYG2 or GYG1 or GYS2. PMID 12133002, 4475632, 5810070.
- glycogenin G11 => glycogenin G4G7 in the cytosol. HMR_5397 (EC 2.4.1.18), encoded by GBE1. PMID 12133002, 4475632, 5810070.
- glycogenin G4G7 + 3 Pi => 3 glucose-1-phosphate + glycogenin G4G4 in the cytosol. HMR_5398 (EC 2.4.1.1), encoded by PYGM or PYGB or PYGL. PMID 12133002, 4475632, 5810070.
- 1,3-bisphospho-D-glycerate + glucose-1-phosphate => 3-phospho-D-glycerate + glucose-1,6-bisphosphate in the cytosol. 3-Phospho-D-Glyceroyl-Phosphate:Alpha-D-Glucose-1-Phosphate 6-Phosphotransferase (EC 2.7.1.106), encoded by PGM2L1.
- glycogenin G4G4 => glycogenin G7G1 in the cytosol. HMR_5399 (EC 2.4.1.25), encoded by AGL. PMID 12133002, 4475632, 5810070.
- glycogenin G7G1 + H2O => glucose + glycogenin G7 in the cytosol. HMR_5400 (EC 3.2.1.33), encoded by AGL. PMID 12133002, 4475632, 5810070.
- glycogenin G7 + 7 Pi => 7 glucose-1-phosphate + glycogenin in the cytosol. HMR_5401 (EC 2.4.1.1), encoded by PYGM or PYGB or PYGL. PMID 12133002, 4475632, 5810070.
- glycogenin G4G4 + H2O => glucose + glycogenin G7 in the cytosol. Glycogen Debranching Enzyme (EC 3.2.1.33), encoded by AGL. PMID 1374391.

Subsystem: Starch and sucrose metabolism